Cysteine degradation

Organism: Beta vulgaris
Source: Plant Reactome R-BVU-1119612; GO: L-cysteine catabolic process (GO:0019448)

Inferred computationally, by protein orthology, from the curated rice pathway; names of forms and residue numbers follow that pathway's proteins.

Parent pathway: Amino acid catabolism

Steps (the source gives no order; links and order are inferred where one step's product is used by another):

Step 1: Formation of sulfite
Reaction: S-sulfanylglutathione + H2O + O2 → sulfite(2-) + GSH
Location: mitochondrial matrix
Catalyst: LOC104907336, sulfur dioxygenase activity (EC 1.13.11.18)
Where:
  GSH = glutathione
Followed by: step 2

Step 2: Conversion of sulfite to sulfate
Reaction: H2O + sulfite(2-) + O2 → H2O2 + SO4(2-)
Location: mitochondrial matrix
Catalyst: LOC104895349, sulfite oxidase activity (EC 1.8.3.1)
Where:
  SO4(2-) = sulfate

Step 3: Conversion of L-Cys to L-Ala
Reaction: a protein L-cysteine + L-Cys → L-Ala + a protein-S-sulfanylcysteine
Location: mitochondrial matrix
Catalyst: BVRB_6g137270, cysteine desulfurase activity (EC 2.8.1.7)
Where:
  L-Cys = L-cysteine zwitterion
  L-Ala = L-alanine zwitterion

Step 4: Conversion of L-Cys to sulfide
Reaction: H2O + L-Cys → NH3 + S(2-) + PYR
Location: peroxisomal matrix
Catalyst: LOC104890630, L-cysteine desulfhydrase activity (EC 4.4.1.1)
Where:
  S(2-) = sulfide(2-)
  PYR = pyruvate

Step 5: Conversion of L-Cys to sulfide
Reaction: H2O + L-Cys → NH3 + PYR + S(2-)
Location: cytosol
Catalyst: LOC104890630, L-cysteine desulfhydrase activity (EC 4.4.1.1)

Step 6: Conversion of 3-mercaptopyruvate to pyruvate
Reaction: 3MPYR + HCN → HSCN + PYR
Location: mitochondrial matrix
Catalyst: LOC104887101 [cytosol], 3-mercaptopyruvate sulfurtransferase activity (EC 2.8.1.2)
Where:
  3MPYR = 3-mercaptopyruvate
  HCN = hydrogen cyanide
  HSCN = thiocyanate

Genes (5): BVRB_6g137270, LOC104887101, LOC104890630, LOC104895349, LOC104907336